Organism: Paenibacillus xylanivorans. Proteins placed by automatic annotation (unreviewed entries).

Member: N-acetylglucosaminyldiphosphoundecaprenol N-acetyl-beta-D-mannosaminyltransferase (EC 2.4.1.187). Genes: AMS66_22335 (A0A0M9BLG0), AMS66_01130 (A0A0N0C671)
  UDP-N-acetyl-alpha-D-mannosamine + N-acetyl-alpha-D-glucosaminyl-di-trans,octa-cis-undecaprenyl diphosphate = N-acetyl-beta-D-mannosaminyl-(1->4)-N-acetyl-alpha-D-glucosaminyl di-trans,octa-cis-undecaprenyl diphosphate + UDP + H(+) [RHEA:16053]

Pathway: teichoic acid biosynthesis (cell wall biogenesis) in Paenibacillus xylanivorans.
